One subsystem of AGORA2 Borkfalkia ceftriaxoniphila HDS1380, a genome-scale metabolic model of Borkfalkia ceftriaxoniphila HDS1380, version 2.01: 9 reactions and 9 genes.

reaction | equation | compartment | EC | gene rule | PMID
3-deoxy-D-arabino-heptulosonate 7-phosphate synthetase | D-Erythrose 4-phosphate + H2O + Phosphoenolpyruvate → 2-Dehydro-3-deoxy-D-arabino-heptonate 7-phosphate + phosphate | cytosol | 4.1.2.15 | unknown gene and Candidatus_Borkfalki_ceftriaxoniphila_HDS1380.RAST.CDS.2186 and unknown gene | -
3-dehydroquinate synthase | 2-Dehydro-3-deoxy-D-arabino-heptonate 7-phosphate → 3-Dehydroquinate + phosphate | cytosol | 4.2.3.4 | Candidatus_Borkfalki_ceftriaxoniphila_HDS1380.RAST.CDS.187 | -
3-dehydroquinate dehydratase, irreversible | 3-Dehydroquinate → 3-Dehydroshikimate + H2O | cytosol | 4.2.1.10 | Candidatus_Borkfalki_ceftriaxoniphila_HDS1380.RAST.CDS.184 | -
4-hydroxy-2-oxopentanoate aldolase | 4-Hydroxy-2-oxopentanoate → Acetaldehyde + Pyruvate | cytosol | 4.1.3.39 | Candidatus_Borkfalki_ceftriaxoniphila_HDS1380.RAST.CDS.1312 | -
L-arogenate:2-oxoglutarate aminotransferase | L-Arogenate + Oxaloacetate ⇌ L-aspartate + Prephenate | cytosol | 2.6.1.57 | Candidatus_Borkfalki_ceftriaxoniphila_HDS1380.RAST.CDS.442 | -
Phenylalanine Transaminase | 2-Oxoglutarate + L-phenylalanine ⇌ L-glutamate + keto-phenylpyruvate | cytosol | 2.6.1.1, 2.6.1.42, 2.6.1.5, 2.6.1.57, 2.6.1.58, 2.6.1.9 | Candidatus_Borkfalki_ceftriaxoniphila_HDS1380.RAST.CDS.442 or (Candidatus_Borkfalki_ceftriaxoniphila_HDS1380.RAST.CDS.1237 and unknown gene) | -
shikimate kinase | ATP + Shikimate → ADP + H+ + Shikimate 5-phosphate | cytosol | 2.7.1.71 | Candidatus_Borkfalki_ceftriaxoniphila_HDS1380.RAST.CDS.2143 | -
3-phosphoshikimate 1-carboxyvinyltransferase | Phosphoenolpyruvate + Shikimate 5-phosphate ⇌ 5-O-(1-Carboxyvinyl)-3-phosphoshikimate + phosphate | cytosol | 2.5.1.19 | Candidatus_Borkfalki_ceftriaxoniphila_HDS1380.RAST.CDS.186 | -
chorismate synthase | 5-O-(1-Carboxyvinyl)-3-phosphoshikimate → chorismate + phosphate | cytosol | 4.2.3.5 | Candidatus_Borkfalki_ceftriaxoniphila_HDS1380.RAST.CDS.188 | -

Subsystem: Phenylalanine metabolism